MapMan bin: Protein homeostasis > ubiquitin-proteasome system > N-degron pathways > Pro/N-degron pathway > GID ubiquitination complex > ubiquitin-conjugating component GID3
Species: Chenopodium quinoa
Database: MapMan bin assignment (MapMan store resource 546)
Identifier: 19.2.1.3.1.3
Parent bin: Protein homeostasis > ubiquitin-proteasome system > N-degron pathways > Pro/N-degron pathway > GID ubiquitination complex

Genes assigned to this bin (9):
aur62004380-ra, aur62008245-ra, aur62008246-ra, aur62010709-ra, aur62017179-ra, aur62022586-ra, aur62027259-ra, aur62030998-ra, aur62030999-ra
